One subsystem of Gut microbiome atlas model msp_0971, a genome-scale metabolic model of Bacteroides sartorii (metagenomic species pangenome msp_0971): 22 reactions.
The model file names no subsystems; reactions are grouped by the subsystem or pathway that their identifiers have in BiGG, VMH, KEGG or MetaCyc, so a group may be only a fragment of its pathway.

1. UDPglucose 4-epimerase, EC 5.1.3.2
   UDP-glucose <=> UDP-galactose  (cytosol)

2. UDP-D-galactopyranose furanomutase, EC 5.4.99.9
   UDP-galactose <=> UDP-D-galacto-1,4-furanose  (cytosol)

3. Galactosylglycerol galactohydrolase, EC 3.2.1.22
   H2O + Galactosylglycerol => Glycerol + Galactose  (cytosol)

4. ATP:D-galactose 1-phosphotransferase, EC 2.7.1.6
   ATP + Galactose => ADP + D-Galactose 1-phosphate  (cytosol)

5. 1-alpha-D-Galactosyl-myo-inositol galactohydrolase, EC 3.2.1.22
   H2O + Galactinol => Galactose + L-Inositol  (cytosol)

6. Epimelibiose galactohydrolase, EC 3.2.1.22
   H2O + Epimelibiose => Galactose + D-Mannose  (cytosol)

7. Melibiitol galactohydrolase, EC 3.2.1.22
   H2O + Melibiitol => Galactose + Sorbitol  (cytosol)

8. D-Galactonate hydro-lyase, EC 4.2.1.6
   D-Galactonate => H2O + 2-Dehydro-3-deoxy-D-galactonate  (cytosol)

9. ATP:D-tagatose-6-phosphate 1-phosphotransferase, EC 2.7.1.11, 2.7.1.144, 2.7.1.145, 2.7.1.56
   ATP + D-Tagatose 6-phosphate => ADP + D-Tagatose 1,6-biphosphate  (cytosol)

10. ITP:D-Tagatose 6-phosphate 1-phosphotransferase, EC 2.7.1.11
   ITP + D-Tagatose 6-phosphate <=> IDP + D-Tagatose 1,6-biphosphate  (cytosol)

11. CTP:D-Tagatose 6-phosphate 1-phosphotransferase, EC 2.7.1.11
   CTP + D-Tagatose 6-phosphate => CDP + D-Tagatose 1,6-biphosphate  (cytosol)

12. UTP:D-Tagatose 6-phosphate 1-phosphotransferase, EC 2.7.1.11
   UTP + D-Tagatose 6-phosphate => UDP + D-Tagatose 1,6-biphosphate  (cytosol)

13. a-galactosidase (stachyose), EC 3.2.1.22
   H2O + Stachyose => Galactose + Melitose  (cytosol)

14. Raffinose galactohydrolase, EC 3.2.1.22
   H2O + Melitose => Sucrose + Galactose  (cytosol)

15. alpha-D-Glucoside glucohydrolase, EC 3.2.1.20, 3.2.1.26, 3.2.1.48
   H2O + Sucrose => D-Glucose + D-Fructose  (cytosol)

16. Raffinose fructohydrolase, EC 3.2.1.26
   H2O + Melitose => D-Fructose + Melibiose  (cytosol)

17. alpha-D-Glucoside glucohydrolase, EC 3.2.1.20, 3.2.1.22
   H2O + Melibiose => D-Glucose + Galactose  (cytosol)

18. Stachyose fructohydrolase, EC 3.2.1.26
   H2O + Stachyose => D-Fructose + Manninotriose  (cytosol)

19. rxn03838, EC 3.2.1.22
   H2O + Manninotriose => Galactose + Melibiose  (cytosol)

20. Protein-N(pai)-phosphohistidine:sugar N(pai)-phosphotransferase, EC 2.7.1.69
   H+ + LACT + Protein N-pros-phosphohistidine => Lactose-6-phosphate + Protein histidine  (cytosol)

21. Protein-N(pai)-phosphohistidine:sugar N(pai)-phosphotransferase, EC 2.7.1.69
   H+ + Dulcose + Protein N-pros-phosphohistidine => Galactitol 1-phosphate + Protein histidine  (cytosol)

22. Protein-N(pai)-phosphohistidine:N-Acetyl-D-galactosamine, EC 2.7.1.69
   H+ + N-Acetyl-D-chondrosamine + Protein N-pros-phosphohistidine => N-Acetyl-D-galactosamine 6-phosphate + Protein histidine  (cytosol)

Subsystem: Galactose metabolism